Organism: Caenorhabditis elegans
Copies in the complex: 2

Reactions catalysed
Sulfite + Oxygen + Water <=> Sulfate + Hydrogen peroxide

Enzyme or complex: Sulfite oxidase, mitochondrial (SUlfite OXidase, suox-1, UniProt Q9XTQ8)